Tetrahydrofolate biosynthesis in Leptolinea tardivitalis

Class: Cofactor biosynthesis. Proteins placed by automatic annotation (unreviewed entries).

Sub-pathway: 2-amino-4-hydroxy-6-hydroxymethyl-7,8-dihydropteridine diphosphate from 7,8-dihydroneopterin triphosphate
Step 4 of 4: 2-amino-4-hydroxy-6-hydroxymethyldihydropteridine diphosphokinase (EC 2.7.6.3). Genes: ADM99_05910 (A0A0N8GLJ0), ADM99_07850 (A0A0P6XCH5)
  6-hydroxymethyl-7,8-dihydropterin + ATP = (7,8-dihydropterin-6-yl)methyl diphosphate + AMP + H(+) [RHEA:11412]
